EMBL GEMs Rubripirellula obstinata CECT 8602: Fatty Acid Degradation
Organism: Rubripirellula obstinata CECT 8602
3 reactions and 4 genes.
The model file names no subsystems; reactions are grouped by the subsystem or pathway that their identifiers have in BiGG, VMH, KEGG or MetaCyc, so a group may be only a fragment of its pathway.

1. Acyl-CoA dehydrogenase (butanoyl-CoA), EC 1.3.99.2
   Crotonoyl-CoA + H+ + NADH → Butanoyl-CoA + NAD+  (cytosol)
   Genes: WP_084422808.1

2. Acyl-CoA dehydrogenase (hexanoyl-CoA), EC 1.3.1.44
   H+ + Trans-Hex-2-enoyl-CoA + NADH → Hexanoyl-CoA (n-C6:0CoA) + NAD+  (cytosol)
   Genes: WP_084422808.1

3. Fatty acid  CoA ligase  tetradecanoate
   ATP + CoA + Tetradecanoate (n-C14:0) → AMP + Diphosphate + Tetradecanoyl-CoA (n-C14:0CoA)  (cytosol)
   Genes: WP_068264203.1 or WP_068265411.1 or WP_084422438.1

Genes: WP_084422808.1, WP_068264203.1, WP_068265411.1, WP_084422438.1